FMN biosynthesis in Fusarium langsethiae

Class: Cofactor biosynthesis. Proteins placed by automatic annotation (unreviewed entries).

Sub-pathway: FMN from riboflavin (ATP route)
Step 1 of 1: riboflavin kinase (EC 2.7.1.26). Genes: FLAG1_06557 (A0A0N0V6J7), FLAG1_01122 (A0A0N0V8G7)
  riboflavin + ATP = FMN + ADP + H(+) [RHEA:14357]
